One subsystem of EMBL GEMs Frateuria terrea CGMCC 1 7053, a genome-scale metabolic model of Frateuria terrea CGMCC 1 7053: 11 reactions and 15 genes.
The model file names no subsystems; reactions are grouped by the subsystem or pathway that their identifiers have in BiGG, VMH, KEGG or MetaCyc, so a group may be only a fragment of its pathway.

- Cys-Gly + H2O -> L-Cysteine + Glycine in the cytosol. Alanyl aminopeptidase (cys-gly) (EC 3.4.13.18), encoded by WP_091338327.1 or WP_091338925.1 or WP_091339682.1 or WP_091339766.1.
- O-Acetyl-L-serine + Reduced thioredoxin + Thiosulfate <-> Acetate + L-Cysteine + H+ + Sulfite + Oxidized thioredoxin in the cytosol. Cysteine synthase  Thiosulfate (EC 2.5.1.47, 2.5.1.49, 4.2.99.8), encoded by WP_091336463.1.
- ATP + GTP + H2O + Sulfate -> Adenosine 5'-phosphosulfate + GDP + Phosphate + Diphosphate in the cytosol. Sulfate adenyltransferase (EC 2.7.7.4), encoded by WP_091340666.1.
- Adenosine 5'-phosphosulfate + ATP -> ADP + H+ + 3'-Phosphoadenylyl sulfate in the cytosol. Adenylyl-sulfate kinase (EC 2.7.1.25), encoded by WP_091334409.1.
- 3'-Phosphoadenylyl sulfate + Reduced thioredoxin -> 2 H+ + Adenosine 3',5'-bisphosphate + Sulfite + Oxidized thioredoxin in the cytosol. Phosphoadenylyl-sulfate reductase (thioredoxin) (EC 1.8.4.8), encoded by WP_091335632.1 or WP_091336470.1 or (WP_091334302.1 and WP_091336470.1) or (WP_091335632.1 and WP_091336470.1).
- H2O + Adenosine 3',5'-bisphosphate -> AMP + Phosphate in the cytosol. 3',5'-bisphosphate nucleotidase (EC 3.1.3.7), encoded by WP_091337406.1.
- Glutaredoxin (reduced) + 3'-Phosphoadenylyl sulfate -> Glutaredoxin (oxidized) + 2 H+ + Adenosine 3',5'-bisphosphate + Sulfite in the cytosol. Phosphoadenylyl-sulfate reductase (glutaredoxin) (EC 1.8.4.8), encoded by WP_091333068.1 or WP_091336470.1 or WP_091337303.1 or (WP_091333068.1 and WP_091336470.1) or (WP_091336470.1 and WP_091337303.1).
- Acetyl-CoA + L-Serine <-> O-Acetyl-L-serine + CoA in the cytosol. Serine O-acetyltransferase (EC 2.3.1.30), encoded by WP_091339540.1.
- O-Acetyl-L-serine + Hydrogen sulfide -> Acetate + L-Cysteine + H+ in the cytosol. Cysteine synthase (EC 2.5.1.65), encoded by WP_091336463.1.
- O-Acetyl-L-serine + Hydrogen sulfide -> Acetate + L-Cysteine in the cytosol. Cysteine synthase (EC 2.5.1.47, 2.5.1.65), encoded by WP_091336463.1.
- O-Acetyl-L-serine + Thiosulfate -> Acetate + S-Sulfo-L-cysteine in the cytosol. O-acetyl-L-serine sulfhydrylase (EC 2.5.1.47), encoded by WP_091336463.1 or WP_091339255.1.

Subsystem: Cysteine Metabolism